Path2Models BMID000000142380: Carbon fixation pathways in prokaryotes
Organism: uncultured Sulfuricurvum sp. RIFRC-1
22 reactions and 43 genes.
The model assigns no subsystems; reactions are grouped by the KEGG pathway of their KEGG reaction, so a group may be only a fragment of its pathway. Arrows are two-way because the pipeline did not curate directions.

reaction | equation | compartment | EC | gene rule | PMID
Succinate:CoA ligase (ADP-forming) | ADP + phosphate + succinyl-CoA(5-) <=> CoA + succinate(2-) + ATP | intracellular | 6.2.1.4, 6.2.1.5 | B649_06110 or B649_06115 | -
Succinate:(acceptor) oxidoreductase | H(+) + succinate(2-) + FAD <=> H(+) + FADH2 + fumarate(2-) | intracellular | 1.3.5.1, 1.3.99.1 | B649_00180 or B649_00185 or B649_07285 or B649_07290 | -
(S)-malate hydro-lyase (fumarate-forming) | H2O + fumarate(2-) <=> (S)-malate | intracellular | 4.2.1.2 | B649_06120 | -
(S)-malate:NAD+ oxidoreductase | H(+) + NADH(2-) + oxaloacetate <=> NAD(+) + (S)-malate | intracellular | 1.1.1.299, 1.1.1.37, 1.1.1.38 | B649_06125 | -
succinyl-CoA:malate CoA-transferase | succinyl-CoA(5-) + (S)-malate <=> (S)-malyl-CoA + succinate(2-) | intracellular | 2.8.3.- | B649_06110 or B649_06115 | -
isocitrate hydro-lyase (cis-aconitate-forming) | H2O + cis-aconitate(3-) <=> isocitrate(3-) | intracellular | 4.2.1.3 | B649_05075 | -
Isocitrate:NADP+ oxidoreductase (decarboxylating) | CO(2) + 2-oxoglutarate + NADPH <=> NADP(+) + isocitrate(3-) | intracellular | 1.1.1.42 | B649_06130 | -
5,10-methylenetetrahydrofolate:NADP+ oxidoreductase | (6R)-5,10-methylenetetrahydrofolate + NADP(+) <=> (6R)-5,10-methenyltetrahydrofolate + NADPH | intracellular | 1.5.1.5 | B649_07210 | -
5,10-Methenyltetrahydrofolate 5-hydrolase (decyclizing) | H2O + (6R)-5,10-methenyltetrahydrofolate <=> H(+) + 10-formyltetrahydrofolate(2-) | intracellular | 3.5.4.9, 6.3.4.3 | B649_07210 | -
Formate:tetrahydrofolate ligase (ADP-forming) | ATP + formate + (6S)-5,6,7,8-tetrahydrofolate <=> 10-formyltetrahydrofolate(2-) + ADP + phosphate | intracellular | 3.5.4.9, 6.3.4.3 | B649_00165 or B649_00555 or B649_08925 | -
formate:NADP+ oxidoreductase | formate + NADP(+) <=> CO(2) + NADPH | intracellular | 1.2.1.2, 1.2.1.43 | B649_01165 or B649_00905 | -
pyruvate:ferredoxin 2-oxidoreductase (CoA-acetylating) | H(+) + CO(2) + reduced ferredoxin + acetyl-CoA(4-) <=> CoA + oxidized ferredoxin + pyruvate | intracellular | 1.2.7.-, 1.2.7.1 | B649_11040 or B649_11045 or B649_11050 or B649_11055 or B649_05415 | -
2-oxoglutarate:ferredoxin oxidoreductase (decarboxylating) | 2 H(+) + CO(2) + 2 reduced ferredoxin + succinyl-CoA(5-) <=> CoA + 2 oxidized ferredoxin + 2-oxoglutarate | intracellular | 1.2.7.3 | B649_04325 or B649_04330 or B649_06085 or B649_06090 or B649_06095 or B649_06100 | -
Pyruvate:carbon-dioxide ligase (ADP-forming) | pyruvate + ATP + bicarbonate <=> H(+) + oxaloacetate + ADP + phosphate | intracellular | 6.4.1.1 | B649_04090 or B649_01470 or B649_01475 | -
acetyl-CoA:oxaloacetate C-acetyltransferase [(pro-S)-carboxymethyl-forming, ADP-phosphorylating] | CoA + citrate + ATP <=> acetyl-CoA(4-) + oxaloacetate + ADP + phosphate | intracellular | 2.3.3.8, 4.1.3.6 | B649_05995 or B649_07200 | -
Acetate:CoA ligase (AMP-forming) | diphosphate(3-) + AMP + acetyl-CoA(4-) <=> CoA + acetate + ATP | intracellular | 6.2.1.1 | B649_03590 | -
ATP:acetate phosphotransferase | acetyl phosphate(2-) + ADP <=> acetate + ATP | intracellular | 2.7.2.1, 2.7.2.15 | B649_05425 | -
acetyl-CoA:phosphate acetyltransferase | CoA + acetyl phosphate(2-) <=> acetyl-CoA(4-) + phosphate | intracellular | 2.3.1.8 | B649_05430 | -
Acetyl-CoA:carbon-dioxide ligase (ADP-forming) | H(+) + malonyl-CoA(5-) + ADP + phosphate <=> acetyl-CoA(4-) + ATP + bicarbonate | intracellular | 6.4.1.2 | B649_01660 or B649_04720 or B649_11220 or B649_11225 | -
phosphate:oxaloacetate carboxy-lyase (adding phosphate;phosphoenolpyruvate-forming) | H(+) + oxaloacetate + phosphate <=> CO(2) + H2O + phosphoenolpyruvate | intracellular | 4.1.1.31 | B649_10350 | -
ATP:pyruvate,water phosphotransferase | H2O + pyruvate + ATP <=> 2 H(+) + AMP + phosphoenolpyruvate + phosphate | intracellular | 2.7.9.2 | B649_04315 or B649_03095 or B649_05410 | -
citrate hydro-lyase (cis-aconitate-forming) | H2O + cis-aconitate(3-) <=> citrate | intracellular | 4.2.1.3, 4.2.1.4 | B649_05075 | -

Genes: B649_11040, B649_11045, B649_11050, B649_11055, B649_05415, B649_03590, B649_04325, B649_04330, B649_06085, B649_06090, B649_06095, B649_06100, B649_06110, B649_06115, B649_06120, B649_05075, B649_06125, B649_04090, B649_01470, B649_01475, B649_05430, B649_05425, B649_06130, B649_04315, B649_03095, B649_05410, B649_01660, B649_04720, B649_11220, B649_11225, B649_00180, B649_00185, B649_07285, B649_07290, B649_07210, B649_01165, B649_00905, B649_00165, B649_00555, B649_08925, B649_05995, B649_07200, B649_10350